Glycosylphosphatidylinositol-anchor biosynthesis in Herbiconiux flava

Class: Glycolipid biosynthesis. Proteins placed by automatic annotation (unreviewed entries).

Other members. Genes: BJ984_002989 (A0A852SSN8)
